Organism: Sistotremastrum niveocremeum HHB9708. Proteins placed by automatic annotation (unreviewed entries).

Sub-pathway: isopentenyl diphosphate from (R)-mevalonate
Step 1 of 3: mevalonate kinase (EC 2.7.1.36). Genes: SISNIDRAFT_412632 (A0A164TM40)
  (R)-mevalonate + ATP = (R)-5-phosphomevalonate + ADP + H(+) [RHEA:17065]
Step 2 of 3: phosphomevalonate kinase (EC 2.7.4.2). Genes: SISNIDRAFT_448558 (A0A165A141)
  (R)-5-phosphomevalonate + ATP = (R)-5-diphosphomevalonate + ADP [RHEA:16341]
Step 3 of 3: diphosphomevalonate decarboxylase (EC 4.1.1.33). Genes: SISNIDRAFT_515347 (A0A165A9E6)
  (R)-5-diphosphomevalonate + ATP = isopentenyl diphosphate + ADP + CO2 + phosphate [RHEA:23732]

Pathway: isopentenyl diphosphate biosynthesis via mevalonate pathway (isoprenoid biosynthesis) in Sistotremastrum niveocremeum HHB9708.
